Organism: Roseobacter denitrificans OCh 114. Proteins placed by automatic annotation (unreviewed entries).

Sub-pathway: 7,8-dihydrofolate from 2-amino-4-hydroxy-6-hydroxymethyl-7,8-dihydropteridine diphosphate and 4-aminobenzoate
Step 1 of 2: dihydropteroate synthase (EC 2.5.1.15). Genes: folP (RD1_1951, Q168N4)
  (7,8-dihydropterin-6-yl)methyl diphosphate + 4-aminobenzoate = 7,8-dihydropteroate + diphosphate [RHEA:19949]
Step 2 of 2: tetrahydrofolate synthase (EC 6.3.2.17); dihydrofolate synthase (EC 6.3.2.12). Genes: folC (RD1_0327, Q16D92)
  (6S)-5,6,7,8-tetrahydrofolyl-(gamma-L-Glu)(n) + L-glutamate + ATP = (6S)-5,6,7,8-tetrahydrofolyl-(gamma-L-Glu)(n+1) + ADP + phosphate + H(+) [RHEA:10580]
  7,8-dihydropteroate + L-glutamate + ATP = 7,8-dihydrofolate + ADP + phosphate + H(+) [RHEA:23584]
  (6R)-5,10-methylenetetrahydrofolyl-(gamma-L-Glu)(n) + L-glutamate + ATP = (6R)-5,10-methylenetetrahydrofolyl-(gamma-L-Glu)(n+1) + ADP + phosphate + H(+) [RHEA:51912]
  10-formyltetrahydrofolyl-(gamma-L-Glu)(n) + L-glutamate + ATP = 10-formyltetrahydrofolyl-(gamma-L-Glu)(n+1) + ADP + phosphate + H(+) [RHEA:51904]

Sub-pathway: 5,6,7,8-tetrahydrofolate from 7,8-dihydrofolate
Step 1 of 1: dihydrofolate reductase (EC 1.5.1.3). Genes: folA (RD1_1875, Q168V7)
  (6S)-5,6,7,8-tetrahydrofolate + NADP(+) = 7,8-dihydrofolate + NADPH + H(+) [RHEA:15009]

Not placed at a step:
Other members. Genes: folK (RD1_1357, Q16AJ4)

Pathway: tetrahydrofolate biosynthesis (cofactor biosynthesis) in Roseobacter denitrificans OCh 114.
